# Protein modification > phosphorylation > CMGC protein kinase superfamily

Organism: Coffea canephora
Source: MapMan bin assignment (PLAZA 5.0)

Protein modification > phosphorylation > CMGC protein kinase superfamily > CDK protein kinase families (21):
Cc00_g25030, Cc01_g07380, Cc02_g23380, Cc02_g31100, Cc03_g02360, Cc04_g06700, Cc04_g09550, Cc04_g14330, Cc05_g04100, Cc05_g07230, Cc05_g12020, Cc06_g09960, Cc07_g03720, Cc07_g15140, Cc07_g16610, Cc07_g19430, Cc08_g09900, Cc09_g08940, Cc10_g09140, Cc10_g15170, Cc11_g16650

Protein modification > phosphorylation > CMGC protein kinase superfamily > protein kinase (CLK/LAMMER) (4):
- Cc04_g11320
- Cc06_g03100
- Cc08_g08540
- Cc11_g16010

Protein modification > phosphorylation > CMGC protein kinase superfamily > protein kinase (DYRK) (4):
Cc02_g00030 Cc11_g10310 Cc02_g06470 Cc04_g09050

Protein modification > phosphorylation > CMGC protein kinase superfamily > protein kinase (GSK) (7):
- Cc01_g21950
- Cc02_g15390
- Cc02_g23290
- Cc02_g35580
- Cc02_g37390
- Cc05_g08490
- Cc07_g01990

Protein modification > phosphorylation > CMGC protein kinase superfamily > protein kinase (SRPK) (2):
Cc07_g11930, Cc01_g10040

Protein modification > phosphorylation > CMGC protein kinase superfamily > protein kinase (MAPK) (12):
Cc01_g11870 Cc05_g09440 Cc04_g06490 Cc01_g11790 Cc05_g10580 Cc03_g14980 Cc11_g08590 Cc00_g17870 Cc03_g12110 Cc07_g10000 Cc08_g15160 Cc03_g02990

Protein modification > phosphorylation > CMGC protein kinase superfamily > protein kinase (RCK) (2):
- Cc01_g16490
- Cc08_g05220

Protein modification > phosphorylation > CMGC protein kinase superfamily > protein kinase (STN) (2):
Cc11_g10600, Cc06_g00310

Protein modification > phosphorylation > CMGC protein kinase superfamily > CK-II protein kinase heterodimer (6):
Cc02_g25430, Cc07_g06830, Cc07_g06940, Cc07_g06950, Cc08_g11150, Cc10_g05580

Identifier: 18.4.3
Parent bin: Protein modification > phosphorylation
Child terms with annotated genes: Protein modification > phosphorylation > CMGC protein kinase superfamily > CDK protein kinase families (21); Protein modification > phosphorylation > CMGC protein kinase superfamily > protein kinase (CLK/LAMMER) (4); Protein modification > phosphorylation > CMGC protein kinase superfamily > protein kinase (DYRK) (4); Protein modification > phosphorylation > CMGC protein kinase superfamily > protein kinase (GSK) (7); Protein modification > phosphorylation > CMGC protein kinase superfamily > protein kinase (SRPK) (2); Protein modification > phosphorylation > CMGC protein kinase superfamily > protein kinase (MAPK) (12); Protein modification > phosphorylation > CMGC protein kinase superfamily > protein kinase (RCK) (2); Protein modification > phosphorylation > CMGC protein kinase superfamily > protein kinase (STN) (2); Protein modification > phosphorylation > CMGC protein kinase superfamily > CK-II protein kinase heterodimer (6)
